L-tryptophan biosynthesis in Schaalia georgiae F0490

Class: Amino-acid biosynthesis. Proteins placed by automatic annotation (unreviewed entries).

Sub-pathway: L-tryptophan from chorismate
Step 2 of 5: anthranilate phosphoribosyltransferase (EC 2.4.2.18). Genes: trpD (HMPREF1317_1667, J1HYT8)
  N-(5-phospho-beta-D-ribosyl)anthranilate + diphosphate = 5-phospho-alpha-D-ribose 1-diphosphate + anthranilate [RHEA:11768]
Step 4 of 5: indole-3-glycerol-phosphate synthase (EC 4.1.1.48). Genes: trpC (HMPREF1317_1224, J0X7F0)
  1-(2-carboxyphenylamino)-1-deoxy-D-ribulose 5-phosphate + H(+) = (1S,2R)-1-C-(indol-3-yl)glycerol 3-phosphate + CO2 + H2O [RHEA:23476]
Step 5 of 5: tryptophan synthase (EC 4.2.1.20). Genes: trpB (HMPREF1317_1225, J0NIM9), trpA (HMPREF1317_1226, J1HGH4)
  (1S,2R)-1-C-(indol-3-yl)glycerol 3-phosphate + L-serine = D-glyceraldehyde 3-phosphate + L-tryptophan + H2O [RHEA:10532]
